Integrated stress response (ISR) signaling pathway - Gemmatimonas groenlandica
KEGG pathway ggr04156
Organism: Gemmatimonas groenlandica (Prokaryotes > Bacteria > Gemmatimonadota > Gemmatimonas)
Genes are placed on KEGG's reference pathway by orthology. The organism may not use every step.
Only part of this genome's gene assignments is listed here.
Class: Cellular Processes > Cell growth and death

Genes
* dnaK (HKW67_02510): molecular chaperone DnaK [K04043]
* groL (HKW67_06405): chaperonin GroEL [K04077; EC 5.6.1.7]
